Myo-inositol biosynthesis in Ustilago bromivora

Class: Polyol metabolism. Proteins placed by automatic annotation (unreviewed entries).

Sub-pathway: myo-inositol from D-glucose 6-phosphate
Step 1 of 2: inositol-3-phosphate synthase (EC 5.5.1.4). Genes: UBRO2_04984 (A0A1K0GD76)
  D-glucose 6-phosphate = 1D-myo-inositol 3-phosphate [RHEA:10716]
Step 2 of 2: inositol-phosphate phosphatase (EC 3.1.3.25). Genes: UBRO2_01776 (A0A1K0G3W1)
  a myo-inositol phosphate + H2O = myo-inositol + phosphate [RHEA:24056]
